One subsystem of 319707.12 (emmamglass/ProbioticsAndWomensHealth), a genome-scale metabolic model of Mycolicibacterium aubagnense: 12 reactions and 30 genes.
The model file names no subsystems; reactions are grouped by the subsystem or pathway that their identifiers have in BiGG, VMH, KEGG or MetaCyc, so a group may be only a fragment of its pathway.
Identifiers like mcht:MCHIJ_44370 are KEGG genes, often of other species, which seem to stand in for this genome's matching genes.

1. (S)-2,3,4,5-tetrahydropyridine-2,6-dicarboxylate:NAD(P)+ oxidoreductase, EC 1.3.1.26
   tetrahydrodipicolinate + NAD ⇌ Dihydrodipicolinate + NADH + H+  (cytosol)
   Genes: mcht:MCHIJ_44370 or myv:G155_03700

2. (S)-2,3,4,5-tetrahydropyridine-2,6-dicarboxylate:NAD(P)+ oxidoreductase, EC 1.3.1.26
   NADP + tetrahydrodipicolinate ⇌ NADPH + H+ + Dihydrodipicolinate  (cytosol)
   Genes: mcht:MCHIJ_44370 or myv:G155_03700

3. N-Succinyl-LL-2,6-diaminoheptanedioate amidohydrolase, EC 3.5.1.18
   N-Succinyl-L-2,6-diaminopimelate + H2O ⇌ LL-2,6-Diaminopimelate + Succinate  (cytosol)
   Genes: mdx:BTO20_09020 or smn:SMA_1759 or hdf:AArcSl_0423

4. DAPE, EC 5.1.1.7
   LL-2,6-Diaminopimelate ⇌ meso-2,6-Diaminopimelate  (cytosol)
   Genes: mhas:MHAS_02361

5. DAP-decarboxylase, EC 4.1.1.20
   meso-2,6-Diaminopimelate + H+ → L-Lysine + CO2  (cytosol)
   Genes: myn:MyAD_19900 or caer:CSV91_01285 or mavi:RC58_14250 or odi:ODI_R2449 or alo:CRK58265

6. N6-(L-1,3-Dicarboxypropyl)-L-Lysine:Nad+ Oxidoreductase (L-Lysine-Forming), EC 1.5.1.7
   Saccharopine + H2O + NAD ⇌ NADH + 2-Oxoglutarate + L-Lysine + H+  (cytosol)
   Genes: msm:MSMEG_4632

7. 2-Aminoadipic Aminotransferase, EC 2.6.1.39
   2-Oxoglutarate + L-2-Aminoadipate ⇌ 2-Oxoadipate + L-Glutamate  (cytosol)
   Genes: ctm:Cabther_A1999 or aru:ASPU41_05040 or dfg:B0537_08985 or sci:B446_21065 or sti:Sthe_2225

8. N-Succinyl-L-2,6-Diaminoheptanedioate:2-Oxoglutarate Amino-Transferase, EC 2.6.1.17
   N-Succinyl-L-2,6-diaminopimelate + 2-Oxoglutarate ⇌ N-Succinyl-L-2-amino-6-oxopimelate + L-Glutamate  (cytosol)
   Genes: mjl:Mjls_4880 or crd:CRES_0728 or rha:RHA1_ro10420 or mft:XA26_35060

9. Succinyl-Coa:2,3,4,5-Tetrahydropyridine-2,6-Dicarboxylate N-Succinyltransferase, EC 2.3.1.117
   H2O + Succinyl-CoA + tetrahydrodipicolinate ⇌ N-Succinyl-L-2-amino-6-oxopimelate + CoA  (cytosol)
   Genes: mthn:4412656_03399 or slau:SLA_1436

10. Udp-N-Acetylmuramoyl-L-Alanyl-D-Glutamate:(L)-Meso-2,6-Diaminoheptanedioate Gamma-Ligase (Adp-Forming), EC 6.3.2.13
   UDP-N-acetylmuramoyl-L-alanyl-D-glutamate + ATP + meso-2,6-Diaminopimelate → UDP-N-acetylmuramoyl-L-alanyl-D-gamma-glutamyl-meso-2-6-diaminopimelate + ADP + Phosphate + H+  (cytosol)
   Genes: fri:FraEuI1c_2369 or mauu:NCTC10437_03415

11. UDP-N-acetylmuramoyl-L-alanyl-D-glutamyl-meso-2,6-diaminopimeloyl-D-alanyl-D-alanine synthetase, EC 6.3.2.10, 6.3.2.15
   ATP + Ala-Ala + UDP-N-acetylmuramoyl-L-alanyl-D-gamma-glutamyl-meso-2-6-diaminopimelate ⇌ UDP-N-acetylmuramoyl-L-alanyl-D-glutamyl-6-carboxy-L-lysyl-D-alanyl- D-alanine + ADP + Phosphate + H+  (cytosol)
   Genes: halk:CUU95_12670 or mdx:BTO20_13605 or hmo:HM1_1592 or net:Neut_0908

12. Acetyl-CoA:L-2,3,4,5-tetrahydrodipicolinate N2-acetyltransferase, EC 2.3.1.89
   H2O + Acetyl-CoA + tetrahydrodipicolinate ⇌ L-2-Acetamido-6-oxopimelate + CoA  (cytosol)
   Genes: fsy:FsymDg_1057

Genes: myn:MyAD_19900, caer:CSV91_01285, mavi:RC58_14250, odi:ODI_R2449, alo:CRK58265, ctm:Cabther_A1999, aru:ASPU41_05040, dfg:B0537_08985, sci:B446_21065, sti:Sthe_2225, mcht:MCHIJ_44370, myv:G155_03700, mjl:Mjls_4880, crd:CRES_0728, rha:RHA1_ro10420, mft:XA26_35060, fri:FraEuI1c_2369, mauu:NCTC10437_03415, halk:CUU95_12670, mdx:BTO20_13605, hmo:HM1_1592, net:Neut_0908, mdx:BTO20_09020, smn:SMA_1759, hdf:AArcSl_0423, msm:MSMEG_4632, mthn:4412656_03399, slau:SLA_1436, fsy:FsymDg_1057, mhas:MHAS_02361

Subsystem: Lysine biosynthesis